A KEGG organism pathway
Organism: Streptomyces formicae (Prokaryotes > Bacteria > Actinomycetota > Streptomyces)
The steps and any description are KEGG's general ones. This genome's genes are matched to them by orthology.

## Reactions
* Anthraniloyl-CoA => 2-Methylquinolin-4-ol. Anthraniloyl-CoA + 2 Malonyl-CoA <=> 2-Methylquinolin-4-ol + 3 CO2 + 3 CoA (R12049, EC 2.3.1.-). Catalysed by acyl carrier protein: KY5_0025c, KY5_0607c, KY5_1043, KY5_2467, KY5_2796c, KY5_3453, KY5_4560c, KY5_6113, KY5_6262c, KY5_6716, KY5_7271c, KY5_8138.
* L-Aspartate => (2S)-2-Nitrobutanedioate. L-Aspartate + 3 NADPH + 3 H+ + 3 Oxygen <=> (2S)-2-Nitrobutanedioate + 3 NADP+ + 4 H2O (R12907, EC 1.14.13.248). Catalysed by L-aspartate N-monooxygenase (nitrosuccinate-forming): KY5_2417, KY5_6722.
* (2S)-2-Nitrobutanedioate => Nitrite. (2S)-2-Nitrobutanedioate <=> Fumarate + Nitrite (R12947, EC 4.3.99.5). Catalysed by nitrosuccinate lyase: KY5_6723.
* 1-Deoxypentalenate => Pentalenate. 1-Deoxypentalenate + Reduced ferredoxin + Oxygen <=> Pentalenate + Oxidized ferredoxin + H2O (R10158, EC 1.14.15.11). Catalysed by pentalenic acid synthase: KY5_6369c.
* O-Phospho-L-serine => N-[(2S)-2-Amino-2-carboxyethyl]-L-glutamate. O-Phospho-L-serine + L-Glutamate <=> N-[(2S)-2-Amino-2-carboxyethyl]-L-glutamate + Orthophosphate (R11705, EC 2.5.1.140). Catalysed by N-(2-amino-2-carboxyethyl)-L-glutamate synthase: KY5_3447c, KY5_6971.

The pathway described above: Biosynthesis of various antibiotics - Streptomyces formicae
KEGG pathway sfk00998
Class: Metabolism > Biosynthesis of other secondary metabolites
